Organism: Methylophilales bacterium MBRS-H7. Proteins placed by automatic annotation (unreviewed entries).

Sub-pathway: D-glycero-alpha-D-manno-heptose 7-phosphate and D-glycero-beta-D-manno-heptose 7-phosphate from sedoheptulose 7-phosphate
Step 1 of 1: D-sedoheptulose-7-phosphate isomerase (EC 5.3.1.28). Genes: gmhA (VI33_06350, A0A0H4IZ67)
  2 D-sedoheptulose 7-phosphate = D-glycero-alpha-D-manno-heptose 7-phosphate + D-glycero-beta-D-manno-heptose 7-phosphate [RHEA:27489]

Pathway: D-glycero-D-manno-heptose 7-phosphate biosynthesis (carbohydrate biosynthesis) in Methylophilales bacterium MBRS-H7.
